Acetyl-CoA biosynthesis in Acetanaerobacterium elongatum

Class: Metabolic intermediate biosynthesis. Proteins placed by automatic annotation (unreviewed entries).

Sub-pathway: acetyl-CoA from acetate
Step 1 of 2: acetate kinase (EC 2.7.2.1). Genes: ackA (SAMN05192585_10543, A0A1G9W5F8)
  acetate + ATP = acetyl phosphate + ADP [RHEA:11352]
